Transport, Inner Membrane in Roseicitreum antarcticum CGMCC 1 8894
Subsystem of EMBL GEMs Roseicitreum antarcticum CGMCC 1 8894, a genome-scale metabolic model of Roseicitreum antarcticum CGMCC 1 8894. It holds 114 reactions and 78 genes.
The model file names no subsystems; reactions are grouped by the subsystem or pathway that their identifiers have in BiGG, VMH, KEGG or MetaCyc, so a group may be only a fragment of its pathway.

reaction | equation | compartment | EC | gene rule | PMID
1,2 diacylglycerol transport via flipping (periplasm to cytoplasm, n-C18:0) | 1,2-Diacyl-sn-glycerol (dioctadecanoyl, n-C18:0) [periplasm] → 1,2-Diacyl-sn-glycerol (dioctadecanoyl, n-C18:0) [cytosol] | several | - | - | -
1,2 diacylglycerol transport via flipping (periplasm to cytoplasm, n-C18:1) | 1,2-Diacyl-sn-glycerol (dioctadec-11-enoyl, n-C18:1) [periplasm] → 1,2-Diacyl-sn-glycerol (dioctadec-11-enoyl, n-C18:1) [cytosol] | several | - | - | -
2-Acyl-sn-glycero-3-phosphoethanolamine (n-C16:1) transporter via facilitated diffusion (periplasm) | 2-Acyl-sn-glycero-3-phosphoethanolamine (n-C16:1) [periplasm] → 2-Acyl-sn-glycero-3-phosphoethanolamine (n-C16:1) [cytosol] | several | - | - | -
2-Acyl-sn-glycero-3-phosphoglycerol (n-C14:0) transporter via facilitated diffusion (periplasm) | 2-Acyl-sn-glycero-3-phosphoglycerol (n-C14:0) [periplasm] → 2-Acyl-sn-glycero-3-phosphoglycerol (n-C14:0) [cytosol] | several | - | - | -
2DHGLCNkt tpp | H+ [periplasm] + 2-Dehydro-D-gluconate [periplasm] → H+ [cytosol] + 2-Dehydro-D-gluconate [cytosol] | several | - | - | -
H+/Isovalerate symport (periplasm) | H+ [periplasm] + 3-Methylbutanoic acid [periplasm] → H+ [cytosol] + 3-Methylbutanoic acid [cytosol] | several | - | WP_092890909.1 | -
Na+/Isovalerate symport (periplasm) | Sodium [periplasm] + 3-Methylbutanoic acid [periplasm] → Sodium [cytosol] + 3-Methylbutanoic acid [cytosol] | several | - | WP_092890909.1 | -
4-hydroxybenzoaldehyde transport in via proton symport  (periplasm) | H+ [periplasm] + 4-Hydroxybenzaldehyde [periplasm] → H+ [cytosol] + 4-Hydroxybenzaldehyde [cytosol] | several | - | - | -
4 hydroxyphenylacetate transport in via proton symport periplasm | H+ [periplasm] + 4-Hydroxyphenylacetate [periplasm] → H+ [cytosol] + 4-Hydroxyphenylacetate [cytosol] | several | - | WP_092886064.1 | -
Acetate reversible transport via proton symport (periplasm) | Acetate [periplasm] + H+ [periplasm] ⇌ Acetate [cytosol] + H+ [cytosol] | several | - | WP_092890909.1 | -
Na+/Acetate symport (periplasm) | Acetate [periplasm] + Sodium [periplasm] ⇌ Acetate [cytosol] + Sodium [cytosol] | several | - | WP_092890909.1 | -
D-alanyl-D-alanine (DalaDala) transport via ABC system (periplasm) | ATP [cytosol] + H2O [cytosol] + D-Alanyl-D-alanine [periplasm] → ADP [cytosol] + D-Alanyl-D-alanine [cytosol] + H+ [cytosol] + Phosphate [cytosol] | several | - | (WP_092886390.1 and WP_092886394.1 and WP_092887041.1 and WP_092888675.1 and WP_092888778.1) or (WP_092886561.1 and WP_092890284.1 and WP_092890586.1 and WP_092891755.1 and WP_092891757.1) or (WP_092886569.1 and WP_092888769.1 and WP_092890284.1 and WP_092890586.1 and WP_092891757.1) or (WP_092888769.1 and WP_092890284.1 and WP_092890586.1 and WP_092891755.1 and WP_092891757.1) | -
L-aspartate transport via ABC system (periplasm) | ATP [cytosol] + H2O [cytosol] + L-Aspartate [periplasm] → ADP [cytosol] + L-Aspartate [cytosol] + H+ [cytosol] + Phosphate [cytosol] | several | 3.6.3.21 | WP_092890216.1 and WP_092890218.1 and WP_092890221.1 and WP_092890224.1 | -
Butanesulfonate transport via ABC system (periplasm) | ATP [cytosol] + H2O [cytosol] + Butanesulfonate [periplasm] → ADP [cytosol] + Butanesulfonate [cytosol] + H+ [cytosol] + Phosphate [cytosol] | several | - | - | -
Butyrate transport via proton symport, reversible (periplasm) | Butyrate (n-C4:0) [periplasm] + H+ [periplasm] ⇌ Butyrate (n-C4:0) [cytosol] + H+ [cytosol] | several | - | WP_092890909.1 | -
Butyrate transport via sodium symport (periplasm) | Butyrate (n-C4:0) [periplasm] + Sodium [periplasm] → Butyrate (n-C4:0) [cytosol] + Sodium [cytosol] | several | - | WP_092890909.1 | -
Benzyl alcohol transport in via proton symport (periplasm) | H+ [periplasm] + Benzyl alcohol [periplasm] → H+ [cytosol] + Benzyl alcohol [cytosol] | several | - | - | -
L-Cysteinylglycine (Cys-Gly) transport via ABC system (periplasm) | ATP [cytosol] + H2O [cytosol] + Cys-Gly [periplasm] → ADP [cytosol] + Cys-Gly [cytosol] + H+ [cytosol] + Phosphate [cytosol] | several | - | (WP_092886561.1 and WP_092890284.1 and WP_092890586.1 and WP_092891755.1 and WP_092891757.1) or (WP_092886569.1 and WP_092888769.1 and WP_092890284.1 and WP_092890586.1 and WP_092891757.1) or (WP_092888769.1 and WP_092890284.1 and WP_092890586.1 and WP_092891755.1 and WP_092891757.1) | -
Choline transport via ABC system (periplasm) | ATP [cytosol] + H2O [cytosol] + Choline [periplasm] → ADP [cytosol] + Choline [cytosol] + H+ [cytosol] + Phosphate [cytosol] | several | - | WP_092885458.1 and WP_092885460.1 and WP_092885462.1 and WP_092885464.1 | -
CO2 transporter via diffusion (periplasm) | CO2 [periplasm] ⇌ CO2 [cytosol] | several | - | none (spontaneous) | -
Cytidine transport in via proton symport (periplasm) | Cytidine [periplasm] + H+ [periplasm] ⇌ Cytidine [cytosol] + H+ [cytosol] | several | - | - | -
D-arabinose transport via proton antiport (periplasm) | H+ [periplasm] + D Arabinose [cytosol] → H+ [cytosol] + D Arabinose [periplasm] | several | - | WP_092884179.1 or WP_092890301.1 | -
D-lactate transport via proton symport (periplasm) | H+ [periplasm] + D-Lactate [periplasm] ⇌ H+ [cytosol] + D-Lactate [cytosol] | several | - | WP_092884932.1 | -
1-deoxy-d-xyluose transport | H+ [periplasm] + 1-deoxy-D-xylulose [periplasm] → 1-deoxy-D-xylulose [cytosol] + H+ [cytosol] | several | - | - | -
Ethanesulfonate transport via ABC system (periplasm) | ATP [cytosol] + H2O [cytosol] + Ethanesulfonate [periplasm] → ADP [cytosol] + Ethanesulfonate [cytosol] + H+ [cytosol] + Phosphate [cytosol] | several | - | - | -
Ethanol reversible transport via diffusion (periplasm) | Ethanol [periplasm] ⇌ Ethanol [cytosol] | several | - | none (spontaneous) | -
Enterochelin transport2 via ABC system periplasm | ATP [cytosol] + Enterochelin [cytosol] + H2O [cytosol] → ADP [cytosol] + H+ [cytosol] + Phosphate [cytosol] + Enterochelin [periplasm] | several | - | WP_092892524.1 | -
D-galactose transport via ABC system (periplasm) | ATP [cytosol] + H2O [cytosol] + D-Galactose [periplasm] → ADP [cytosol] + D-Galactose [cytosol] + H+ [cytosol] + Phosphate [cytosol] | several | 3.6.3.17 | (WP_092888538.1 and WP_092888541.1 and WP_092888543.1 and WP_092888546.1) or (WP_092888538.1 and WP_092888543.1 and WP_092888546.1 and WP_092888891.1) | -
D-galacturonate transport via proton symport, reversible (periplasm) | D-Galacturonate [periplasm] + H+ [periplasm] ⇌ D-Galacturonate [cytosol] + H+ [cytosol] | several | - | WP_092884754.1 | -
D-glucose transport via ABC system (periplasm) | ATP [cytosol] + H2O [cytosol] + D-Glucose [periplasm] → ADP [cytosol] + D-Glucose [cytosol] + H+ [cytosol] + Phosphate [cytosol] | several | 3.6.3.17 | WP_092886451.1 and WP_092886453.1 and WP_092886455.1 and WP_092887068.1 | -
D-gluconate transport via proton symport, reversible (periplasm) | D-Gluconate [periplasm] + H+ [periplasm] ⇌ D-Gluconate [cytosol] + H+ [cytosol] | several | - | - | -
D-glucuronate transport via proton symport, reversible (periplasm) | D-Glucuronate [periplasm] + H+ [periplasm] ⇌ D-Glucuronate [cytosol] + H+ [cytosol] | several | - | WP_092884754.1 | -
L-glutamate transport via ABC system (periplasm) | ATP [cytosol] + H2O [cytosol] + L-Glutamate [periplasm] → ADP [cytosol] + L-Glutamate [cytosol] + H+ [cytosol] + Phosphate [cytosol] | several | 3.6.3.21 | WP_092890216.1 and WP_092890218.1 and WP_092890221.1 and WP_092890224.1 | -
Glycerol-3-phosphate : phosphate antiporter (periplasm) | Phosphate [cytosol] + Glycerol 3-phosphate [periplasm] → Glycerol 3-phosphate [cytosol] + Phosphate [periplasm] | several | - | - | -
Glycolate transport via proton symport, reversible (periplasm) | Glycolate [periplasm] + H+ [periplasm] ⇌ Glycolate [cytosol] + H+ [cytosol] | several | - | WP_092884932.1 | -
Glycerol transport via channel (periplasm) | Glycerol [cytosol] ⇌ Glycerol [periplasm] | several | - | none (spontaneous) | -
H2O transport via diffusion (periplasm) | H2O [periplasm] ⇌ H2O [cytosol] | several | - | none (spontaneous) | -
H2s transport (periplasm) | Hydrogen sulfide [cytosol] → Hydrogen sulfide [periplasm] | several | - | none (spontaneous) | -
Hexanoate transport via proton symport, reversible (periplasm) | H+ [periplasm] + Hexanoate (n-C6:0) [periplasm] ⇌ H+ [cytosol] + Hexanoate (n-C6:0) [cytosol] | several | - | - | -
L-histidine transport via ABC system (periplasm) | ATP [cytosol] + H2O [cytosol] + L-Histidine [periplasm] → ADP [cytosol] + H+ [cytosol] + L-Histidine [cytosol] + Phosphate [cytosol] | several | 3.6.3.21 | (WP_092887915.1 and WP_092887918.1 and WP_092887921.1 and WP_092887923.1) or (WP_092890216.1 and WP_092890218.1 and WP_092890221.1 and WP_092890224.1) or (WP_092891328.1 and WP_092891330.1 and WP_092891332.1 and WP_092891336.1 and WP_092891338.1) | -
L-isoleucine transport via ABC system (periplasm) | ATP [cytosol] + H2O [cytosol] + L-Isoleucine [periplasm] → ADP [cytosol] + H+ [cytosol] + L-Isoleucine [cytosol] + Phosphate [cytosol] | several | - | (WP_092890216.1 and WP_092890218.1 and WP_092890221.1 and WP_092890224.1) or (WP_092887398.1 and WP_092887650.1 and WP_092890502.1 and WP_092890511.1 and WP_092890638.1) | -
Isethionate transport via ABC system (periplasm) | ATP [cytosol] + H2O [cytosol] + Isethionic acid [periplasm] → ADP [cytosol] + H+ [cytosol] + Isethionic acid [cytosol] + Phosphate [cytosol] | several | - | - | -
KDO(2)-lipid IV A transport via ABC system (periplasm) | ATP [cytosol] + H2O [cytosol] + KDO(2)-lipid IV(A) [cytosol] → ADP [cytosol] + H+ [cytosol] + Phosphate [cytosol] + KDO(2)-lipid IV(A) [periplasm] | several | - | WP_092885245.1 or WP_092891041.1 or WP_092891646.1 | -
Lactose transport via proton aniport (periplasm) | Lactose [cytosol] + H+ [periplasm] → H+ [cytosol] + Lactose [periplasm] | several | - | WP_092884179.1 | -
L-leucine transport via ABC system (periplasm) | ATP [cytosol] + H2O [cytosol] + L-Leucine [periplasm] → ADP [cytosol] + H+ [cytosol] + L-Leucine [cytosol] + Phosphate [cytosol] | several | - | (WP_092887650.1 and WP_092887653.1 and WP_092890502.1 and WP_092890638.1) or (WP_092890216.1 and WP_092890218.1 and WP_092890221.1 and WP_092890224.1) or (WP_092887398.1 and WP_092887650.1 and WP_092890502.1 and WP_092890511.1 and WP_092890638.1) or (WP_092891328.1 and WP_092891330.1 and WP_092891332.1 and WP_092891336.1 and WP_092891338.1) | -
L-lysine transport out via proton antiport (cytoplasm to periplasm) | L-Lysine [cytosol] + H+ [periplasm] → H+ [cytosol] + L-Lysine [periplasm] | several | - | WP_092890776.1 | -
Methanol reversible transport via diffusion (periplasm) | Methanol [periplasm] ⇌ Methanol [cytosol] | several | - | none (spontaneous) | -
L-methionine transport via ABC system (periplasm) | ATP [cytosol] + H2O [cytosol] + L-Methionine [periplasm] → ADP [cytosol] + H+ [cytosol] + L-Methionine [cytosol] + Phosphate [cytosol] | several | - | WP_092890216.1 and WP_092890218.1 and WP_092890221.1 and WP_092890224.1 | -
Methanesulfonate transport via ABC system (periplasm) | ATP [cytosol] + H2O [cytosol] + Methanesulfonate [periplasm] → ADP [cytosol] + H+ [cytosol] + Methanesulfonate [cytosol] + Phosphate [cytosol] | several | - | - | -
Oxalate:Formate antiporter (periplasm) | Formate [cytosol] + Oxalate [periplasm] ⇌ Oxalate [cytosol] + Formate [periplasm] | several | - | - | -
Phosphatidate transport via ABC system (n-C12:0, periplasm) | ATP [cytosol] + H2O [cytosol] + 1,2-didodecanoyl-sn-glycerol 3-phosphate [cytosol] → ADP [cytosol] + H+ [cytosol] + Phosphate [cytosol] + 1,2-didodecanoyl-sn-glycerol 3-phosphate [periplasm] | several | - | WP_092884371.1 or WP_092885245.1 or WP_092891041.1 or WP_092891646.1 | -
Phosphatidate transport via ABC system (n-C14:0, periplasm) | ATP [cytosol] + H2O [cytosol] + 1,2-ditetradecanoyl-sn-glycerol 3-phosphate [cytosol] → ADP [cytosol] + H+ [cytosol] + Phosphate [cytosol] + 1,2-ditetradecanoyl-sn-glycerol 3-phosphate [periplasm] | several | - | WP_092884371.1 or WP_092885245.1 or WP_092891041.1 or WP_092891646.1 | -
Phosphatidate transport via ABC system (n-C14:1, periplasm) | ATP [cytosol] + H2O [cytosol] + 1,2-ditetradec-7-enoyl-sn-glycerol 3-phosphate [cytosol] → ADP [cytosol] + H+ [cytosol] + Phosphate [cytosol] + 1,2-ditetradec-7-enoyl-sn-glycerol 3-phosphate [periplasm] | several | - | WP_092884371.1 or WP_092885245.1 or WP_092891041.1 or WP_092891646.1 | -
Phosphatidate transport via ABC system (n-C16:0, periplasm) | ATP [cytosol] + H2O [cytosol] + 1,2-dihexadecanoyl-sn-glycerol 3-phosphate [cytosol] → ADP [cytosol] + H+ [cytosol] + Phosphate [cytosol] + 1,2-dihexadecanoyl-sn-glycerol 3-phosphate [periplasm] | several | - | WP_092884371.1 or WP_092885245.1 or WP_092891041.1 or WP_092891646.1 | -
Phosphatidate transport via ABC system (n-C16:1, periplasm) | ATP [cytosol] + H2O [cytosol] + 1,2-dihexadec-9-enoyl-sn-glycerol 3-phosphate [cytosol] → ADP [cytosol] + H+ [cytosol] + Phosphate [cytosol] + 1,2-dihexadec-9-enoyl-sn-glycerol 3-phosphate [periplasm] | several | - | WP_092884371.1 or WP_092885245.1 or WP_092891041.1 or WP_092891646.1 | -
Phosphatidate transport via ABC system (n-C18:0, periplasm) | ATP [cytosol] + H2O [cytosol] + 1,2-dioctadecanoyl-sn-glycerol 3-phosphate [cytosol] → ADP [cytosol] + H+ [cytosol] + Phosphate [cytosol] + 1,2-dioctadecanoyl-sn-glycerol 3-phosphate [periplasm] | several | - | WP_092884371.1 or WP_092885245.1 or WP_092891041.1 or WP_092891646.1 | -
Phosphatidate transport via ABC system (n-C18:1, periplasm) | ATP [cytosol] + H2O [cytosol] + 1,2-dioctadec-11-enoyl-sn-glycerol 3-phosphate [cytosol] → ADP [cytosol] + H+ [cytosol] + Phosphate [cytosol] + 1,2-dioctadec-11-enoyl-sn-glycerol 3-phosphate [periplasm] | several | - | WP_092884371.1 or WP_092885245.1 or WP_092891041.1 or WP_092891646.1 | -
Phenylacetic acid transport via sodium symport MSF | Sodium [periplasm] + Phenylacetic acid [periplasm] ⇌ Sodium [cytosol] + Phenylacetic acid [cytosol] | several | - | - | -
Phosphatidylethanolamine transport via ABC system (n-C12:0, periplasm) | ATP [cytosol] + H2O [cytosol] + Phosphatidylethanolamine (didodecanoyl, n-C12:0) [cytosol] → ADP [cytosol] + H+ [cytosol] + Phosphate [cytosol] + Phosphatidylethanolamine (didodecanoyl, n-C12:0) [periplasm] | several | - | WP_092884371.1 or WP_092885245.1 or WP_092891041.1 or WP_092891646.1 | -
Phosphatidylethanolamine transport via ABC system (n-C14:0, periplasm) | ATP [cytosol] + H2O [cytosol] + Phosphatidylethanolamine (ditetradecanoyl, n-C14:0) [cytosol] → ADP [cytosol] + H+ [cytosol] + Phosphate [cytosol] + Phosphatidylethanolamine (ditetradecanoyl, n-C14:0) [periplasm] | several | - | WP_092884371.1 or WP_092885245.1 or WP_092891041.1 or WP_092891646.1 | -
Phosphatidylethanolamine transport via ABC system (n-C14:1, periplasm) | ATP [cytosol] + H2O [cytosol] + Phosphatidylethanolamine (ditetradec-7-enoyl, n-C14:1) [cytosol] → ADP [cytosol] + H+ [cytosol] + Phosphate [cytosol] + Phosphatidylethanolamine (ditetradec-7-enoyl, n-C14:1) [periplasm] | several | - | WP_092884371.1 or WP_092885245.1 or WP_092891041.1 or WP_092891646.1 | -
Phosphatidylethanolamine transport via ABC system (n-C16:0, periplasm) | ATP [cytosol] + H2O [cytosol] + Phosphatidylethanolamine (dihexadecanoyl, n-C16:0) [cytosol] → ADP [cytosol] + H+ [cytosol] + Phosphate [cytosol] + Phosphatidylethanolamine (dihexadecanoyl, n-C16:0) [periplasm] | several | - | WP_092884371.1 or WP_092885245.1 or WP_092891041.1 or WP_092891646.1 | -
Phosphatidylethanolamine transport via ABC system (n-C16:1, periplasm) | ATP [cytosol] + H2O [cytosol] + Phosphatidylethanolamine (dihexadec-9enoyl, n-C16:1) [cytosol] → ADP [cytosol] + H+ [cytosol] + Phosphate [cytosol] + Phosphatidylethanolamine (dihexadec-9enoyl, n-C16:1) [periplasm] | several | - | WP_092884371.1 or WP_092885245.1 or WP_092891041.1 or WP_092891646.1 | -
Phosphatidylethanolamine transport via ABC system (n-C18:0, periplasm) | ATP [cytosol] + H2O [cytosol] + Phosphatidylethanolamine (dioctadecanoyl, n-C18:0) [cytosol] → ADP [cytosol] + H+ [cytosol] + Phosphate [cytosol] + Phosphatidylethanolamine (dioctadecanoyl, n-C18:0) [periplasm] | several | - | WP_092884371.1 or WP_092885245.1 or WP_092891041.1 or WP_092891646.1 | -
Phosphatidylethanolamine transport via ABC system (n-C18:1, periplasm) | ATP [cytosol] + H2O [cytosol] + Phosphatidylethanolamine (dioctadec-11-enoyl, n-C18:1) [cytosol] → ADP [cytosol] + H+ [cytosol] + Phosphate [cytosol] + Phosphatidylethanolamine (dioctadec-11-enoyl, n-C18:1) [periplasm] | several | - | WP_092884371.1 or WP_092885245.1 or WP_092891041.1 or WP_092891646.1 | -
Phosphatidylglycerol transport via ABC system (n-C12:0, periplasm) | ATP [cytosol] + H2O [cytosol] + Phosphatidylglycerol (didodecanoyl, n-C12:0) [cytosol] → ADP [cytosol] + H+ [cytosol] + Phosphate [cytosol] + Phosphatidylglycerol (didodecanoyl, n-C12:0) [periplasm] | several | - | WP_092884371.1 or WP_092885245.1 or WP_092891041.1 or WP_092891646.1 | -
Phosphatidylglycerol transport via ABC system (n-C14:0, periplasm) | ATP [cytosol] + H2O [cytosol] + Phosphatidylglycerol (ditetradecanoyl, n-C14:0) [cytosol] → ADP [cytosol] + H+ [cytosol] + Phosphate [cytosol] + Phosphatidylglycerol (ditetradecanoyl, n-C14:0) [periplasm] | several | - | WP_092884371.1 or WP_092885245.1 or WP_092891041.1 or WP_092891646.1 | -
Phosphatidylglycerol transport via ABC system (n-C14:1, periplasm) | ATP [cytosol] + H2O [cytosol] + Phosphatidylglycerol (ditetradec-7-enoyl, n-C14:1) [cytosol] → ADP [cytosol] + H+ [cytosol] + Phosphate [cytosol] + Phosphatidylglycerol (ditetradec-7-enoyl, n-C14:1) [periplasm] | several | - | WP_092884371.1 or WP_092885245.1 or WP_092891041.1 or WP_092891646.1 | -
Phosphatidylglycerol transport via ABC system (n-C16:0, periplasm) | ATP [cytosol] + H2O [cytosol] + Phosphatidylglycerol (dihexadecanoyl, n-C16:0) [cytosol] → ADP [cytosol] + H+ [cytosol] + Phosphate [cytosol] + Phosphatidylglycerol (dihexadecanoyl, n-C16:0) [periplasm] | several | - | WP_092884371.1 or WP_092885245.1 or WP_092891041.1 or WP_092891646.1 | -
Phosphatidylglycerol transport via ABC system (n-C16:1, periplasm) | ATP [cytosol] + H2O [cytosol] + Phosphatidylglycerol (dihexadec-9-enoyl, n-C16:1) [cytosol] → ADP [cytosol] + H+ [cytosol] + Phosphate [cytosol] + Phosphatidylglycerol (dihexadec-9-enoyl, n-C16:1) [periplasm] | several | - | WP_092884371.1 or WP_092885245.1 or WP_092891041.1 or WP_092891646.1 | -
Phosphatidylglycerol transport via ABC system (n-C18:0, periplasm) | ATP [cytosol] + H2O [cytosol] + Phosphatidylglycerol (dioctadecanoyl, n-C18:0) [cytosol] → ADP [cytosol] + H+ [cytosol] + Phosphate [cytosol] + Phosphatidylglycerol (dioctadecanoyl, n-C18:0) [periplasm] | several | - | WP_092884371.1 or WP_092885245.1 or WP_092891041.1 or WP_092891646.1 | -
Phosphatidylglycerol transport via ABC system (n-C18:1, periplasm) | ATP [cytosol] + H2O [cytosol] + Phosphatidylglycerol (dioctadec-11-enoyl, n-C18:1) [cytosol] → ADP [cytosol] + H+ [cytosol] + Phosphate [cytosol] + Phosphatidylglycerol (dioctadec-11-enoyl, n-C18:1) [periplasm] | several | - | WP_092884371.1 or WP_092885245.1 or WP_092891041.1 or WP_092891646.1 | -
Phosphatidylglycerophosphate transport via ABC system (n-C12:0, periplasm) | ATP [cytosol] + H2O [cytosol] + Phosphatidylglycerophosphate (didodecanoyl, n-C12:0) [cytosol] → ADP [cytosol] + H+ [cytosol] + Phosphate [cytosol] + Phosphatidylglycerophosphate (didodecanoyl, n-C12:0) [periplasm] | several | - | WP_092884371.1 or WP_092885245.1 or WP_092891041.1 or WP_092891646.1 | -
Phosphatidylglycerophosphate transport via ABC system (n-C14:0, periplasm) | ATP [cytosol] + H2O [cytosol] + Phosphatidylglycerophosphate (ditetradecanoyl, n-C14:0) [cytosol] → ADP [cytosol] + H+ [cytosol] + Phosphate [cytosol] + Phosphatidylglycerophosphate (ditetradecanoyl, n-C14:0) [periplasm] | several | - | WP_092884371.1 or WP_092885245.1 or WP_092891041.1 or WP_092891646.1 | -
Phosphatidylglycerophosphate transport via ABC system (n-C14:1, periplasm) | ATP [cytosol] + H2O [cytosol] + Phosphatidylglycerophosphate (ditetradec-7-enoyl, n-C14:1) [cytosol] → ADP [cytosol] + H+ [cytosol] + Phosphate [cytosol] + Phosphatidylglycerophosphate (ditetradec-7-enoyl, n-C14:1) [periplasm] | several | - | WP_092884371.1 or WP_092885245.1 or WP_092891041.1 or WP_092891646.1 | -
Phosphatidylglycerophosphate transport via ABC system (n-C16:0, periplasm) | ATP [cytosol] + H2O [cytosol] + Phosphatidylglycerophosphate (dihexadecanoyl, n-C16:0) [cytosol] → ADP [cytosol] + H+ [cytosol] + Phosphate [cytosol] + Phosphatidylglycerophosphate (dihexadecanoyl, n-C16:0) [periplasm] | several | - | WP_092884371.1 or WP_092885245.1 or WP_092891041.1 or WP_092891646.1 | -
Phosphatidylglycerophosphate transport via ABC system (n-C16:1, periplasm) | ATP [cytosol] + H2O [cytosol] + Phosphatidylglycerophosphate (dihexadec-9-enoyl, n-C16:1) [cytosol] → ADP [cytosol] + H+ [cytosol] + Phosphate [cytosol] + Phosphatidylglycerophosphate (dihexadec-9-enoyl, n-C16:1) [periplasm] | several | - | WP_092884371.1 or WP_092885245.1 or WP_092891041.1 or WP_092891646.1 | -
Phosphatidylglycerophosphate transport via ABC system (n-C18:0, periplasm) | ATP [cytosol] + H2O [cytosol] + Phosphatidylglycerophosphate (dioctadecanoyl, n-C18:0) [cytosol] → ADP [cytosol] + H+ [cytosol] + Phosphate [cytosol] + Phosphatidylglycerophosphate (dioctadecanoyl, n-C18:0) [periplasm] | several | - | WP_092884371.1 or WP_092885245.1 or WP_092891041.1 or WP_092891646.1 | -
Phosphatidylglycerophosphate transport via ABC system (n-C18:1, periplasm) | ATP [cytosol] + H2O [cytosol] + Phosphatidylglycerophosphate (dioctadec-11-enoyl, n-C18:1) [cytosol] → ADP [cytosol] + H+ [cytosol] + Phosphate [cytosol] + Phosphatidylglycerophosphate (dioctadec-11-enoyl, n-C18:1) [periplasm] | several | - | WP_092884371.1 or WP_092885245.1 or WP_092891041.1 or WP_092891646.1 | -
H+/Propionate symporter (periplasm) | H+ [periplasm] + Propionate (n-C3:0) [periplasm] → H+ [cytosol] + Propionate (n-C3:0) [cytosol] | several | - | WP_092890909.1 | -
Na+/Propionate symporter (periplasm) | Sodium [periplasm] + Propionate (n-C3:0) [periplasm] → Sodium [cytosol] + Propionate (n-C3:0) [cytosol] | several | - | WP_092890909.1 | -
L-proline transport via ABC system (periplasm) | ATP [cytosol] + H2O [cytosol] + L-Proline [periplasm] → ADP [cytosol] + H+ [cytosol] + Phosphate [cytosol] + L-Proline [cytosol] | several | - | (WP_092890216.1 and WP_092890218.1 and WP_092890221.1 and WP_092890224.1) or (WP_092891328.1 and WP_092891330.1 and WP_092891332.1 and WP_092891336.1 and WP_092891338.1) | -
L-Prolinylglycine (Pro-Gly) transport via ABC system (periplasm) | ATP [cytosol] + H2O [cytosol] + L-Prolinylglycine [periplasm] → ADP [cytosol] + H+ [cytosol] + Phosphate [cytosol] + L-Prolinylglycine [cytosol] | several | - | (WP_092886561.1 and WP_092890284.1 and WP_092890586.1 and WP_092891755.1 and WP_092891757.1) or (WP_092886569.1 and WP_092888769.1 and WP_092890284.1 and WP_092890586.1 and WP_092891757.1) or (WP_092888769.1 and WP_092890284.1 and WP_092890586.1 and WP_092891755.1 and WP_092891757.1) | -
Putrescine transport via ABC system (periplasm) | ATP [cytosol] + H2O [cytosol] + Putrescine [periplasm] → ADP [cytosol] + H+ [cytosol] + Phosphate [cytosol] + Putrescine [cytosol] | several | 3.6.3.31 | WP_092888913.1 or (WP_092884698.1 and WP_092884700.1 and WP_092884702.1 and WP_092885349.1) or (WP_092887014.1 and WP_092887017.1 and WP_092887020.1 and WP_092887023.1) | -
Pyruvate reversible transport via proton symport (periplasm) | H+ [periplasm] + Pyruvate [periplasm] ⇌ H+ [cytosol] + Pyruvate [cytosol] | several | - | WP_092890909.1 | -
Pyruvate transport via sodium symport | Sodium [periplasm] + Pyruvate [periplasm] → Sodium [cytosol] + Pyruvate [cytosol] | several | - | WP_092890909.1 | -
D-ribose transport via ABC system (periplasm) | ATP [cytosol] + H2O [cytosol] + D-Ribose [periplasm] → ADP [cytosol] + H+ [cytosol] + Phosphate [cytosol] + D-Ribose [cytosol] | several | 3.6.3.17 | WP_092891070.1 or (WP_092888538.1 and WP_092888541.1 and WP_092888543.1) or (WP_092888538.1 and WP_092888541.1 and WP_092888543.1 and WP_092888546.1) or (WP_092888538.1 and WP_092888543.1 and WP_092888546.1 and WP_092888891.1) | -
Salmochelin S4 transport via ABC system periplasm | ATP [cytosol] + H2O [cytosol] + Salmochelin-S4 [cytosol] → ADP [cytosol] + H+ [cytosol] + Phosphate [cytosol] + Salmochelin-S4 [periplasm] | several | - | WP_092892524.1 | -
L-serine reversible transport via proton symport (periplasm) | H+ [periplasm] + L-Serine [periplasm] ⇌ H+ [cytosol] + L-Serine [cytosol] | several | - | - | -
Sulfoacetate transport via ABC system (periplasm) | ATP [cytosol] + H2O [cytosol] + Sulfoacetate [periplasm] → ADP [cytosol] + H+ [cytosol] + Phosphate [cytosol] + Sulfoacetate [cytosol] | several | - | - | -
Taurine transport via ABC system (periplasm) | ATP [cytosol] + H2O [cytosol] + Taurine [periplasm] → ADP [cytosol] + H+ [cytosol] + Phosphate [cytosol] + Taurine [cytosol] | several | 3.6.3.36 | - | -
UHBZ1t LPAREN pp RPAREN | H+ [periplasm] + 4-Hydroxybenzoate [periplasm] ⇌ 4-Hydroxybenzoate [cytosol] + H+ [cytosol] | several | - | WP_092891380.1 | -
Urea transport via facilitate diffusion (periplasm) | Urea [periplasm] ⇌ Urea [cytosol] | several | - | - | -
Uridine transport in via proton symport (periplasm) | H+ [periplasm] + Uridine [periplasm] ⇌ H+ [cytosol] + Uridine [cytosol] | several | - | - | -
L-valine transport via ABC system (periplasm) | ATP [cytosol] + H2O [cytosol] + L-Valine [periplasm] → ADP [cytosol] + H+ [cytosol] + Phosphate [cytosol] + L-Valine [cytosol] | several | - | (WP_092890216.1 and WP_092890218.1 and WP_092890221.1 and WP_092890224.1) or (WP_092887398.1 and WP_092887650.1 and WP_092890502.1 and WP_092890511.1 and WP_092890638.1) | -
Vanillateproton symport transport | H+ [periplasm] + Vanillate [periplasm] ⇌ H+ [cytosol] + Vanillate [cytosol] | several | - | WP_092886204.1 | -
Vanillinproton symport transport | H+ [periplasm] + Vanillin [periplasm] ⇌ H+ [cytosol] + Vanillin [cytosol] | several | - | WP_092886204.1 | -
L-xylulose transport in via proton symport (periplasm) | H+ [periplasm] + L-Xylulose [periplasm] → H+ [cytosol] + L-Xylulose [cytosol] | several | - | - | -
L-arabinose transport via proton symport (periplasm) | L-Arabinose [periplasm] + H+ [periplasm] ⇌ L-Arabinose [cytosol] + H+ [cytosol] | several | - | - | -
L-arabinose transport via proton antiport (periplasm) | L-Arabinose [cytosol] + H+ [periplasm] → H+ [cytosol] + L-Arabinose [periplasm] | several | - | WP_092884179.1 | -
L-arginine transport via ABC system (periplasm) | ATP [cytosol] + H2O [cytosol] + L-Arginine [periplasm] → ADP [cytosol] + L-Arginine [cytosol] + H+ [cytosol] + Phosphate [cytosol] | several | 3.6.3.21 | WP_092890216.1 and WP_092890218.1 and WP_092890221.1 and WP_092890224.1 | -
L-arginine transport out via proton antiport (cytoplasm to periplasm) | L-Arginine [cytosol] + H+ [periplasm] → H+ [cytosol] + L-Arginine [periplasm] | several | - | WP_092890776.1 | -
L-cysteine uptake via ABC system (periplasm) | ATP [cytosol] + H2O [cytosol] + L-Cysteine [periplasm] → ADP [cytosol] + L-Cysteine [cytosol] + H+ [cytosol] + Phosphate [cytosol] | several | 3.6.3.21 | WP_092887941.1 and WP_092891822.1 and WP_092891840.1 | -
L-cysteine export via facilitated transport | L-Cysteine [cytosol] → L-Cysteine [periplasm] | several | - | WP_092889859.1 | -
Glutathione export via ABC system (cytoplasm to periplasm) | ATP [cytosol] + Reduced glutathione [cytosol] + H2O [cytosol] → ADP [cytosol] + H+ [cytosol] + Phosphate [cytosol] + Reduced glutathione [periplasm] | several | - | - | -
Reduced glutathione via ABC system (periplasm) | ATP [cytosol] + H2O [cytosol] + Reduced glutathione [periplasm] → ADP [cytosol] + Reduced glutathione [cytosol] + H+ [cytosol] + Phosphate [cytosol] | several | - | (WP_092887281.1 and WP_092888687.1 and WP_092890325.1 and WP_092890586.1) or (WP_092888687.1 and WP_092888845.1 and WP_092890325.1 and WP_092890586.1) | -
Indole transport via proton symport, irreversible (periplasm) | H+ [cytosol] + Indole [cytosol] → H+ [periplasm] + Indole [periplasm] | several | - | WP_092888987.1 | -
Indole transport via proton symport, reversible (periplasm) | H+ [periplasm] + Indole [periplasm] ⇌ H+ [cytosol] + Indole [cytosol] | several | - | - | -
Melibiose transport in via symport (periplasm) | H+ [periplasm] + Melibiose [periplasm] → H+ [cytosol] + Melibiose [cytosol] | several | - | - | -
Melibiose transport in via antiport (periplasm) | Melibiose [cytosol] + H+ [periplasm] → H+ [cytosol] + Melibiose [periplasm] | several | - | WP_092884179.1 | -
Spermidine transport via ABC system (periplasm) | ATP [cytosol] + H2O [cytosol] + Spermidine [periplasm] → ADP [cytosol] + H+ [cytosol] + Phosphate [cytosol] + Spermidine [cytosol] | several | 3.6.3.31 | WP_092884698.1 and WP_092884700.1 and WP_092884702.1 and WP_092885349.1 | -
Spermidine transport out via proton antiport (periplasm) | Spermidine [cytosol] + H+ [periplasm] → H+ [cytosol] + Spermidine [periplasm] | several | - | - | -
L-threonine transport via ABC system (periplasm) | ATP [cytosol] + H2O [cytosol] + L-Threonine [periplasm] → ADP [cytosol] + H+ [cytosol] + Phosphate [cytosol] + L-Threonine [cytosol] | several | - | WP_092887398.1 and WP_092887650.1 and WP_092890502.1 and WP_092890511.1 and WP_092890638.1 | -
L-threonine efflux transport via proton antiport (periplasm) | L-Threonine [cytosol] + H+ [periplasm] → H+ [cytosol] + L-Threonine [periplasm] | several | - | WP_092891708.1 | -